MapMan bin: Phytohormone action > auxin > transport > polar auxin transport
Species: Gossypium hirsutum
Database: MapMan bin assignment (PLAZA 5.0)
Identifier: 11.2.4.1
Parent bin: Phytohormone action > auxin > transport
Child terms with annotated genes: Phytohormone action > auxin > transport > polar auxin transport > auxin transporter (PIN) (22); Phytohormone action > auxin > transport > polar auxin transport > regulatory kinase (PINOID) (6); Phytohormone action > auxin > transport > polar auxin transport > regulatory protein (BIG) (4)

Phytohormone action > auxin > transport > polar auxin transport > auxin transporter (PIN) (22):
Gohir.A01G152000 Gohir.A02G066900 Gohir.A03G121500 Gohir.A05G001400 Gohir.A05G364000 Gohir.A05G390800 Gohir.A09G176066 Gohir.A10G125900 Gohir.A11G003201 Gohir.A11G306600 Gohir.A12G269300 Gohir.D01G145100 Gohir.D02G073100 Gohir.D02G144466 Gohir.D04G026400 Gohir.D04G050700 Gohir.D05G001700 Gohir.D09G170400 Gohir.D10G140800 Gohir.D11G002800 Gohir.D11G322100 Gohir.D12G269750

Phytohormone action > auxin > transport > polar auxin transport > regulatory kinase (PINOID) (6):
- Gohir.A03G217100
- Gohir.A05G018300
- Gohir.A12G046200
- Gohir.D02G238700
- Gohir.D05G019200
- Gohir.D12G045300

Phytohormone action > auxin > transport > polar auxin transport > regulatory protein (BIG) (4):
- Gohir.A07G178700
- Gohir.A07G178901
- Gohir.A07G179100
- Gohir.D07G186000
